Propanoyl-CoA degradation in Mycobacterium cookii

Class: Metabolic intermediate metabolism. Proteins placed by automatic annotation (unreviewed entries).

Sub-pathway: succinyl-CoA from propanoyl-CoA
Step 3 of 3: methylmalonyl-CoA mutase (EC 5.4.99.2). Genes: mutA (MCOO_05460, A0A7I7KSG4)
  (R)-methylmalonyl-CoA = succinyl-CoA [RHEA:22888]
